(R)-pantothenate biosynthesis in Amycolatopsis balhimycina DSM 5908

Class: Cofactor biosynthesis. Proteins placed by automatic annotation (unreviewed entries).

Sub-pathway: (R)-pantoate from 3-methyl-2-oxobutanoate
Step 1 of 2: 3-methyl-2-oxobutanoate hydroxymethyltransferase (EC 2.1.2.11). Genes: panB (DMA12_41485, A0A428VZB5)
  (6R)-5,10-methylene-5,6,7,8-tetrahydrofolate + 3-methyl-2-oxobutanoate + H2O = 2-dehydropantoate + (6S)-5,6,7,8-tetrahydrofolate [RHEA:11824]

Sub-pathway: beta-alanine from L-aspartate
Step 1 of 1: aspartate 1-decarboxylase (EC 4.1.1.11). Genes: panD (DMA12_39085, A0A428W158), panD (DMA12_23855, A0A428WEY9)
  L-aspartate + H(+) = beta-alanine + CO2 [RHEA:19497]

Sub-pathway: (R)-pantothenate from (R)-pantoate and beta-alanine
Step 1 of 1: pantoate--beta-alanine ligase (AMP-forming) (EC 6.3.2.1). Genes: panC (DMA12_23860, A0A428WEY5)
  (R)-pantoate + beta-alanine + ATP = (R)-pantothenate + AMP + diphosphate + H(+) [RHEA:10912]
